AMP biosynthesis via salvage pathway in Pseudomonas tritici

Class: Purine metabolism. Proteins placed by automatic annotation (unreviewed entries).

Sub-pathway: AMP from ADP
Step 1 of 1: adenylate kinase (EC 2.7.4.3). Genes: adk (HU722_0007265, A0A8H9YXD1)
  AMP + ATP = 2 ADP [RHEA:12973]

Sub-pathway: AMP from adenine
Step 1 of 1: adenine phosphoribosyltransferase (EC 2.4.2.7). Genes: apt (HU722_0021535, A0A8I0CUP1)
  AMP + diphosphate = 5-phospho-alpha-D-ribose 1-diphosphate + adenine [RHEA:16609]
